Lipoprotein biosynthesis (signal peptide cleavage) in Dyella japonica A8

Class: Protein modification. Proteins placed by automatic annotation (unreviewed entries).

Other members. Genes: lspA (HY57_17435, A0A075K3V6)
